A KEGG organism pathway
Organism: Cucumis melo (muskmelon) (Eukaryotes > Plants > Eudicots > Cucumber family)
Projected from a reference pathway through KEGG orthologs, so not all of it need apply to this organism.

Reaction sequence 1:
Step 1: Phosphoenolpyruvate + D-Erythrose 4-phosphate => 2-Dehydro-3-deoxy-D-arabino-heptonate 7-phosphate. Phosphoenolpyruvate + D-Erythrose 4-phosphate + H2O <=> 2-Dehydro-3-deoxy-D-arabino-heptonate 7-phosphate + Orthophosphate (R01826, EC 2.5.1.54). Catalysed by 3-deoxy-7-phosphoheptulonate synthase: 103484958, 103488072, 103491083, 103495405.
Step 2: 2-Dehydro-3-deoxy-D-arabino-heptonate 7-phosphate => 3-Dehydroquinate. 2-Dehydro-3-deoxy-D-arabino-heptonate 7-phosphate <=> 3-Dehydroquinate + Orthophosphate (R03083, EC 4.2.3.4). Catalysed by 3-dehydroquinate synthase: 103490680.
Step 3: 3-Dehydroquinate <=> 3-Dehydroshikimate. 3-Dehydroquinate <=> 3-Dehydroshikimate + H2O (R03084, EC 4.2.1.10). Catalysed by 3-dehydroquinate dehydratase / shikimate dehydrogenase: 103484671, 103497484.
Step 4: 3-Dehydroshikimate <=> Shikimate. Shikimate + NADP+ <=> 3-Dehydroshikimate + NADPH + H+ (R02413, EC 1.1.1.25). Catalysed by 3-dehydroquinate dehydratase / shikimate dehydrogenase: 103484671, 103497484.
Step 5: Shikimate => Shikimate 3-phosphate. ATP + Shikimate <=> ADP + Shikimate 3-phosphate (R02412, EC 2.7.1.71). Catalysed by shikimate kinase: 103484699, 103497472.
Step 6: Shikimate 3-phosphate <=> 5-O-(1-Carboxyvinyl)-3-phosphoshikimate. Phosphoenolpyruvate + Shikimate 3-phosphate <=> Orthophosphate + 5-O-(1-Carboxyvinyl)-3-phosphoshikimate (R03460, EC 2.5.1.19). Catalysed by 3-phosphoshikimate 1-carboxyvinyltransferase: 103483361.
Step 7: 5-O-(1-Carboxyvinyl)-3-phosphoshikimate => Chorismate. 5-O-(1-Carboxyvinyl)-3-phosphoshikimate <=> Chorismate + Orthophosphate (R01714, EC 4.2.3.5). Catalysed by chorismate synthase: 103496416.

Reaction sequence 2:
Step 1: Chorismate => Anthranilate. Chorismate + Ammonia <=> Anthranilate + Pyruvate + H2O (R00985, EC 4.1.3.27). Catalysed by anthranilate synthase component I: 103485570, 103486145; anthranilate synthase component II: 103495068. Alternatively: Chorismate + L-Glutamine <=> Anthranilate + Pyruvate + L-Glutamate (R00986, EC 4.1.3.27). Catalysed by anthranilate synthase component I: 103485570, 103486145; anthranilate synthase component II: 103495068.
Step 2: Anthranilate <=> N-(5-Phospho-D-ribosyl)anthranilate. N-(5-Phospho-D-ribosyl)anthranilate + Diphosphate <=> Anthranilate + 5-Phospho-alpha-D-ribose 1-diphosphate (R01073, EC 2.4.2.18). Catalysed by anthranilate phosphoribosyltransferase: 103483625.
Step 3: N-(5-Phospho-D-ribosyl)anthranilate <=> 1-(2-Carboxyphenylamino)-1-deoxy-D-ribulose 5-phosphate (R03509, EC 5.3.1.24). Catalysed by phosphoribosylanthranilate isomerase: 103502870.
Step 4: 1-(2-Carboxyphenylamino)-1-deoxy-D-ribulose 5-phosphate <=> Indoleglycerol phosphate. 1-(2-Carboxyphenylamino)-1-deoxy-D-ribulose 5-phosphate <=> Indoleglycerol phosphate + CO2 + H2O (R03508, EC 4.1.1.48). Catalysed by indole-3-glycerol phosphate synthase: 103500502.
Step 5: Indoleglycerol phosphate <=> L-Tryptophan. L-Serine + Indoleglycerol phosphate <=> L-Tryptophan + D-Glyceraldehyde 3-phosphate + H2O (R02722, EC 4.2.1.20). Catalysed by tryptophan synthase alpha chain: 103491257, 103502969; tryptophan synthase beta chain: 103485497, 103494920; tryptophan synthase beta chain: 103498573, 103498574.

Reaction sequence 3:
Step 1: Chorismate <=> Prephenate (R01715, EC 5.4.99.5). Catalysed by chorismate mutase: 103486967, 103493750, 103498516.
Step 2: Prephenate => L-Arogenate. Oxaloacetate + L-Arogenate <=> L-Aspartate + Prephenate (R01731, EC 2.6.1.78). Catalysed by bifunctional aspartate aminotransferase and glutamate/aspartate-prephenate aminotransferase: 103494808. Alternatively: L-Arogenate + 2-Oxoglutarate <=> Prephenate + L-Glutamate (R07276, EC 2.6.1.79). Catalysed by bifunctional aspartate aminotransferase and glutamate/aspartate-prephenate aminotransferase: 103494808.
Step 3: L-Arogenate => L-Phenylalanine. L-Arogenate <=> L-Phenylalanine + H2O + CO2 (R00691, EC 4.2.1.51, 4.2.1.91). Catalysed by arogenate/prephenate dehydratase: 103484619, 103495967, 103497967, 103500446, 103501911, 103502130.

Reaction sequence 4:
Step 1: Chorismate <=> Prephenate. Reaction R01715 (103486967, 103493750, 103498516), as in step 1 of reaction sequence 3.
Step 2: Prephenate => Phenylpyruvate. Prephenate <=> Phenylpyruvate + H2O + CO2 (R01373, EC 4.2.1.51, 4.2.1.91). Catalysed by arogenate/prephenate dehydratase: 103484619, 103495967, 103497967, 103500446, 103501911, 103502130.
Step 3: Phenylpyruvate <=> L-Phenylalanine. L-Phenylalanine + 2-Oxoglutarate <=> Phenylpyruvate + L-Glutamate (R00694, EC 2.6.1.1, 2.6.1.5, 2.6.1.9). Catalysed by aspartate aminotransferase, chloroplastic: 103488335; tyrosine aminotransferase: 103490501, 103501785; histidinol-phosphate aminotransferase: 103500052; aspartate aminotransferase, cytoplasmic: 103503710; aspartate aminotransferase, mitochondrial: 103501468, 103502185; bifunctional aspartate aminotransferase and glutamate/aspartate-prephenate aminotransferase: 103494808.

Further reactions:
- 3-(4-Hydroxyphenyl)pyruvate <=> L-Tyrosine. L-Tyrosine + 2-Oxoglutarate <=> 3-(4-Hydroxyphenyl)pyruvate + L-Glutamate (R00734, EC 2.6.1.1, 2.6.1.5, 2.6.1.9). Catalysed by aspartate aminotransferase, chloroplastic: 103488335; tyrosine aminotransferase: 103490501, 103501785; histidinol-phosphate aminotransferase: 103500052; aspartate aminotransferase, cytoplasmic: 103503710; aspartate aminotransferase, mitochondrial: 103501468, 103502185; bifunctional aspartate aminotransferase and glutamate/aspartate-prephenate aminotransferase: 103494808.
- L-Arogenate => L-Tyrosine. L-Arogenate + NADP+ <=> L-Tyrosine + CO2 + NADPH + H+ (R00733, EC 1.3.1.78). Catalysed by arogenate dehydrogenase (NADP+), plant: 103496957.
- Indoleglycerol phosphate <=> Indole. Indoleglycerol phosphate <=> Indole + D-Glyceraldehyde 3-phosphate (R02340, EC 4.2.1.20). Catalysed by tryptophan synthase alpha chain: 103491257, 103502969; tryptophan synthase beta chain: 103485497, 103494920; tryptophan synthase beta chain: 103498573, 103498574.
- Indole => L-Tryptophan. L-Serine + Indole <=> L-Tryptophan + H2O (R00674, EC 4.2.1.20). Catalysed by tryptophan synthase alpha chain: 103491257, 103502969; tryptophan synthase beta chain: 103485497, 103494920; tryptophan synthase beta chain: 103498573, 103498574.

Compounds on the reference map, across all species:
Phosphoenolpyruvate; L-Tryptophan; L-Phenylalanine; L-Tyrosine; Anthranilate; 5-Phospho-alpha-D-ribose 1-diphosphate; Phenylpyruvate; 3,4-Dihydroxybenzoate; Chorismate; Prephenate; D-Erythrose 4-phosphate; Quinate; D-Fructose 1,6-bisphosphate; L-Aspartate 4-semialdehyde; Indole; Shikimate; 3-Hydroxybenzoate; L-Arogenate; 3-Dehydroquinate; D-Fructose 1-phosphate; 3-(4-Hydroxyphenyl)pyruvate; 5-O-(1-Carboxyvinyl)-3-phosphoshikimate; 1-(2-Carboxyphenylamino)-1-deoxy-D-ribulose 5-phosphate; 3-Dehydroshikimate; Shikimate 3-phosphate; Indoleglycerol phosphate; N-(5-Phospho-D-ribosyl)anthranilate; 2-Dehydro-3-deoxy-D-arabino-heptonate 7-phosphate; 6-Deoxy-5-ketofructose 1-phosphate; 2-Amino-3,7-dideoxy-D-threo-hept-6-ulosonic acid; L-Homophenylalanine; 2-Oxo-4-phenylbutyric acid; 2-Benzylmalic acid; 3-Benzylmalic acid; (4R,5R)-4,5-Dihydroxycyclohexa-1(6),2-diene-1-carboxylate

This pathway is Phenylalanine, tyrosine and tryptophan biosynthesis - Cucumis melo (muskmelon).
KEGG pathway cmo00400
Class: Metabolism > Amino acid metabolism

Modules complete in this genome:
- Shikimate pathway, phosphoenolpyruvate + erythrose-4P => chorismate (M00022)
- Tryptophan biosynthesis, chorismate => tryptophan (M00023)
- Tyrosine biosynthesis, chorismate => arogenate => tyrosine (M00040)
- Phenylalanine biosynthesis, chorismate => arogenate => phenylalanine (M00910)

Related pathways:
- Glycolysis / Gluconeogenesis; Pentose phosphate pathway; Ubiquinone and other terpenoid-quinone biosynthesis; Tyrosine metabolism; Phenylalanine metabolism; Tryptophan metabolism; Carbon fixation by Calvin cycle; Folate biosynthesis; Phenylpropanoid biosynthesis; Isoquinoline alkaloid biosynthesis; Tropane, piperidine and pyridine alkaloid biosynthesis; Glucosinolate biosynthesis
